Organism: Homo sapiens
Evidence: text mining, prediction, high-throughput screens or automatic expansion of pathway diagrams; not curated as such by hand

Text-mined or predicted regulation:
Transcription factors without a cited paper, each regulates transcription of [this gene product]: CTCF [ENCODE-proximal, PAZAR, DoRothEA confidence D]; E2F4 [PAZAR, DoRothEA confidence D]; GTF2B [ENCODE-proximal]

Target: ZNF582
Identifier: Q96NG8
Protein name: Zinc finger protein 582